Organism: Chlamydia trachomatis A/HAR-13. Proteins placed by automatic annotation (unreviewed entries).

Other members. Genes: efp_1 (CTA_0129, A0A0H2X1G3), efp_2 (CTA_0821, A0A0H2X366)

Pathway: polypeptide chain elongation (protein biosynthesis) in Chlamydia trachomatis A/HAR-13.
